# IL10 signalling
Organism: Danio rerio
Source: CellChatDB

Ligand -> receptor pairs (+ joins subunits):
il10 -> IL10RA_IL10RB (secreted signaling; KEGG: mmu04060)
il19l -> IL20RA_IL20RB (secreted signaling; KEGG: mmu04060)
il19l -> IL22RA1_IL20RB (secreted signaling; KEGG: mmu04060)

Ligand-side genes: il10; il19l
Receptor genes: IL10RA_IL10RB; IL20RA_IL20RB; IL22RA1_IL20RB